Fatty acid elongation in Ornithinibacillus massiliensis
Subsystem of 1944633.3 (emmamglass/ProbioticsAndWomensHealth), a genome-scale metabolic model of Ornithinibacillus massiliensis. It holds 20 reactions and 12 genes.
The model file names no subsystems; reactions are grouped by the subsystem or pathway that their identifiers have in BiGG, VMH, KEGG or MetaCyc, so a group may be only a fragment of its pathway.
Gene identifiers with a prefix, such as nfl:COO91_01788, appear to be sequence matches in KEGG and can belong to other species.

1. Palmitoyl-Coa Deacylase, EC 3.1.2.2, 3.1.2.22
   Palmitoyl-CoA + H2O -> Palmitate + CoA + H+  (cytosol)
   Genes: nfl:COO91_01788 or alus:STSP2_01269

2. (3S)-3-Hydroxyacyl-CoA hydro-lyase, EC 4.2.1.-, 4.2.1.134, 4.2.1.17
   (S)-3-Hydroxyacyl-CoA <-> trans-2-Enoyl-CoA + H2O  (cytosol)
   Genes: dex:HWD60_13890

3. 3-ketoacyl-CoA thiolase, EC 2.3.1.16
   3-Oxododecanoyl-CoA + CoA <-> Decanoyl-CoA + Acetyl-CoA  (cytosol)
   Genes: play:DNR44_001095 or oih:OB2394

4. Acetyl-Coa C-Acyltransferase, Putative / 3-Ketoacyl-Coa Thiolase, Putative, EC 2.3.1.16, 2.3.1.9
   Acetyl-CoA + Butyryl-CoA <-> 3-Oxohexanoyl-CoA + CoA  (cytosol)
   Genes: play:DNR44_001095 or esi:Exig_0397 or oih:OB2394 or sure:SporoP32a_08810 or ocn:CUC15_17685

5. 3-Hydroxyacyl-Coa Dehydrogenase (C6:0), EC 1.1.1.211, 1.1.1.35
   NADH + H+ + 3-Oxohexanoyl-CoA <-> NAD + (S)-Hydroxyhexanoyl-CoA  (cytosol)
   Genes: cbw:RR42_s3042 or vil:CFK37_11945

6. Enoyl-Coa Hydratase (C6:0), EC 4.2.1.-, 4.2.1.17, 4.2.1.74
   (S)-Hydroxyhexanoyl-CoA <-> H2O + (2E)-Hexenoyl-CoA  (cytosol)
   Genes: dex:HWD60_13890 or vil:CFK37_07180

7. 3-ketoacyl-CoA thiolase, EC 2.3.1.155, 2.3.1.16
   3-Oxopalmitoyl-CoA + CoA <-> Myristoyl-CoA + Acetyl-CoA  (cytosol)
   Genes: play:DNR44_001095 or oih:OB2394

8. Acetyl-Coa C-Acyltransferase, Putative / 3-Ketoacyl-Coa Thiolase, Putative, EC 2.3.1.16
   Acetyl-CoA + Hexanoyl-CoA <-> 3-Oxooctanoyl-CoA + CoA  (cytosol)
   Genes: play:DNR44_001095 or oih:OB2394

9. 3-Hydroxyacyl-Coa Dehydrogenase (C8:0), EC 1.1.1.211, 1.1.1.35
   NADH + H+ + 3-Oxooctanoyl-CoA <-> NAD + (S)-Hydroxyoctanoyl-CoA  (cytosol)
   Genes: cbw:RR42_s3042 or vil:CFK37_11945

10. Enoyl-Coa Hydratase (C8:0), EC 4.2.1.17, 4.2.1.74
   (S)-Hydroxyoctanoyl-CoA <-> (2E)-Octenoyl-CoA + H2O  (cytosol)
   Genes: dex:HWD60_13890 or vne:CFK40_08550 or vil:CFK37_07180

11. 3-ketoacyl-CoA thiolase, EC 2.3.1.16
   3-Oxotetradecanoyl-CoA + CoA <-> Lauroyl-CoA + Acetyl-CoA  (cytosol)
   Genes: play:DNR44_001095 or oih:OB2394

12. 3-ketoacyl-CoA thiolase, EC 2.3.1.16
   3-Oxodecanoyl-CoA + CoA <-> Octanoyl-CoA + Acetyl-CoA  (cytosol)
   Genes: play:DNR44_001095 or oih:OB2394

13. 3-Hydroxyacyl-Coa Dehydrogenase (C16:0), EC 1.1.1.211, 1.1.1.35
   NADH + H+ + 3-Oxopalmitoyl-CoA <-> NAD + (S)-3-Hydroxyhexadecanoyl-CoA  (cytosol)
   Genes: cbw:RR42_s3042 or vil:CFK37_11945

14. Enoyl-Coa Hydratase (C16:0), EC 4.2.1.17, 4.2.1.74
   (S)-3-Hydroxyhexadecanoyl-CoA <-> (2E)-Hexadecenoyl-CoA + H2O  (cytosol)
   Genes: dex:HWD60_13890 or vne:CFK40_08550 or vil:CFK37_07180

15. 3-Hydroxyacyl-Coa Dehydrogenase (C10:0), EC 1.1.1.211, 1.1.1.35
   NADH + H+ + 3-Oxodecanoyl-CoA <-> NAD + (S)-Hydroxydecanoyl-CoA  (cytosol)
   Genes: cbw:RR42_s3042 or vil:CFK37_11945

16. Enoyl-Coa Hydratase (C10:0), EC 4.2.1.17, 4.2.1.74
   (S)-Hydroxydecanoyl-CoA <-> (2E)-Decenoyl-CoA + H2O  (cytosol)
   Genes: dex:HWD60_13890 or vne:CFK40_08550 or vil:CFK37_07180

17. 3-Hydroxyacyl-Coa Dehydrogenase (C12:0), EC 1.1.1.211, 1.1.1.35
   NADH + H+ + 3-Oxododecanoyl-CoA <-> NAD + (S)-3-Hydroxydodecanoyl-CoA  (cytosol)
   Genes: cbw:RR42_s3042 or vil:CFK37_11945

18. Enoyl-Coa Hydratase (C12:0), EC 4.2.1.17, 4.2.1.74
   (S)-3-Hydroxydodecanoyl-CoA <-> (2E)-Dodecenoyl-CoA + H2O  (cytosol)
   Genes: dex:HWD60_13890 or vne:CFK40_08550 or vil:CFK37_07180

19. 3-Hydroxyacyl-Coa Dehydrogenase (C14:0), EC 1.1.1.211, 1.1.1.35
   NADH + H+ + 3-Oxotetradecanoyl-CoA <-> NAD + (S)-3-Hydroxytetradecanoyl-CoA  (cytosol)
   Genes: cbw:RR42_s3042 or vil:CFK37_11945

20. Enoyl-Coa Hydratase (C14:0), EC 4.2.1.17, 4.2.1.74
   (S)-3-Hydroxytetradecanoyl-CoA <-> (2E)-Tetradecenoyl-CoA + H2O  (cytosol)
   Genes: dex:HWD60_13890 or vne:CFK40_08550 or vil:CFK37_07180